L-histidine degradation into L-glutamate in Enterovibrio nigricans DSM 22720

Class: Amino-acid degradation. Proteins placed by automatic annotation (unreviewed entries).

Sub-pathway: N-formimidoyl-L-glutamate from L-histidine
Step 1 of 3: histidine ammonia-lyase (EC 4.3.1.3). Genes: hutH (SAMN02745132_04121, A0A1T4VNM4)
  L-histidine = trans-urocanate + NH4(+) [RHEA:21232]
Step 2 of 3: urocanate hydratase (EC 4.2.1.49). Genes: hutU (SAMN02745132_02292, A0A1T4URG7), hutU (SAMN02745132_04120, A0A1T4VNI9)
  4-imidazolone-5-propanoate = trans-urocanate + H2O [RHEA:13101]
Step 3 of 3: imidazolonepropionase (EC 3.5.2.7). Genes: hutI (SAMN02745132_04118, A0A1T4VNH6)
  4-imidazolone-5-propanoate + H2O = N-formimidoyl-L-glutamate [RHEA:23660]

Sub-pathway: L-glutamate from N-formimidoyl-L-glutamate (hydrolase route)
Step 1 of 1: formimidoylglutamase (EC 3.5.3.8). Genes: hutG (SAMN02745132_04119, A0A1T4VNU7)
  N-formimidoyl-L-glutamate + H2O = formamide + L-glutamate [RHEA:22492]
